MapMan bin: Cell cycle organisation > organellar DNA replication > RNA primer removal
Species: Secale cereale
Database: MapMan bin assignment (PLAZA 5.0)
Identifier: 13.5.6
Parent bin: Cell cycle organisation > organellar DNA replication
Child terms with annotated genes: Cell cycle organisation > organellar DNA replication > RNA primer removal > plastidial RNA exonuclease (1); Cell cycle organisation > organellar DNA replication > RNA primer removal > mitochondrial RNA exonuclease (2)

Cell cycle organisation > organellar DNA replication > RNA primer removal > plastidial RNA exonuclease (1):
GWHGASIY016868

Cell cycle organisation > organellar DNA replication > RNA primer removal > mitochondrial RNA exonuclease (2):
- GWHGASIY000891
- GWHGASIY041254
